L-isoleucine biosynthesis in Pseudarthrobacter phenanthrenivorans Sphe3

Class: Amino-acid biosynthesis. Proteins placed by automatic annotation (unreviewed entries).

Sub-pathway: L-isoleucine from 2-oxobutanoate
Step 1 of 4: acetolactate synthase (EC 2.2.1.6). Genes: Asphe3_24060 (F0M5U3), Asphe3_24070 (F0M5U4)
  2 pyruvate + H(+) = (2S)-2-acetolactate + CO2 [RHEA:25249]
Step 2 of 4: ketol-acid reductoisomerase (NADP(+)) (EC 1.1.1.86); ketol-acid reductoisomerase [NAD(P)(+)] (EC 1.1.1.383). Genes: ilvC (Asphe3_24050, F0M5U2)
  (2R)-2,3-dihydroxy-3-methylbutanoate + NADP(+) = (2S)-2-acetolactate + NADPH + H(+) [RHEA:22068]
  (2R,3R)-2,3-dihydroxy-3-methylpentanoate + NADP(+) = (S)-2-ethyl-2-hydroxy-3-oxobutanoate + NADPH + H(+) [RHEA:13493]
Step 3 of 4: dihydroxy-acid dehydratase (EC 4.2.1.9). Genes: ilvD (Asphe3_24080, F0M5U5)
  (2R)-2,3-dihydroxy-3-methylbutanoate = 3-methyl-2-oxobutanoate + H2O [RHEA:24809]
  (2R,3R)-2,3-dihydroxy-3-methylpentanoate = (S)-3-methyl-2-oxopentanoate + H2O [RHEA:27694]
Step 3 of 4: dihydroxy-acid dehydratase (EC 4.2.1.9). Genes: ilvD (Asphe3_01420, F0M690)
  (2R,3R)-2,3-dihydroxy-3-methylpentanoate = (S)-3-methyl-2-oxopentanoate + H2O [RHEA:27694]
  (2R)-2,3-dihydroxy-3-methylbutanoate = 3-methyl-2-oxobutanoate + H2O [RHEA:24809]
Step 4 of 4: branched-chain-amino-acid transaminase (EC 2.6.1.42). Genes: Asphe3_23970 (F0M5T4)
  L-valine + 2-oxoglutarate = 3-methyl-2-oxobutanoate + L-glutamate [RHEA:24813]
  L-isoleucine + 2-oxoglutarate = (S)-3-methyl-2-oxopentanoate + L-glutamate [RHEA:24801]
  L-leucine + 2-oxoglutarate = 4-methyl-2-oxopentanoate + L-glutamate [RHEA:18321]
